Organism: Canis lupus familiaris

Receptors in cell-cell communication lists:
1. GFRA1: listed by ConnectomeDB2025; inferred from the human pair; PMID 9482105, 9883723
2. GFRA2: listed by ConnectomeDB2025; inferred from the human pair; PMID 9407096
3. NCAM1: listed by ConnectomeDB2025; inferred from the human pair; PMID 12837245
4. RET: listed by ConnectomeDB2025; inferred from the human pair; PMID 14514671, 8674117, 9182803
5. SDC3: listed by ConnectomeDB2025; inferred from the human pair; PMID 21200028

Ligand: GDNF